Carbohydrates and related molecules in Couchioplanes caeruleus subsp caeruleus DSM 43634
Subsystem of EMBL GEMs Couchioplanes caeruleus subsp caeruleus DSM 43634, a genome-scale metabolic model of Couchioplanes caeruleus subsp caeruleus DSM 43634. It holds 10 reactions and 7 genes.
The model file names no subsystems; reactions are grouped by the subsystem or pathway that their identifiers have in BiGG, VMH, KEGG or MetaCyc, so a group may be only a fragment of its pathway.

1. Alpha amylase, EC 3.2.1.1
   Starch → Dextrin  (extracellular space)
   Genes: WP_071807571.1

2. Aldehyde dehydrogenase  propanal  NAD
   H2O + NAD+ + Propanal → 2 H+ + NADH + Propionate (n-C3:0)  (cytosol)
   Genes: WP_071807359.1

3. Aldehyde dehydrogenase  aminoacetaldehyde  NAD
   H2O + NAD+ + Aminoacetaldehyde → Glycine + H+ + NADH  (cytosol)
   Genes: WP_071807359.1

4. Aldehyde dehydrogenase  hexanal  NAD, EC 1.2.1.3, 1.2.1.36, 1.2.1.48
   H2O + NAD+ + Hexanal → 2 H+ + Hexanoate (n-C6:0) + NADH  (cytosol)
   Genes: WP_071807359.1

5. Gluconokinase, EC 2.7.1.12
   ATP + D Gluconate → 6-Phospho-D-gluconate + ADP + H+  (cytosol)
   Genes: WP_071804409.1

6. Inositol catabolic reactions  lumped
   ATP + 2-Inosose → ADP + Dihydroxyacetone phosphate + 2 H+ + Malonate semialdehyde  (cytosol)

7. Maltodextrin glucosidase  dextrin
   2 H2O + Dextrin → 2 D-Glucose  (cytosol)
   Genes: WP_071806378.1

8. B phosphoglucomutase, EC 5.4.2.6
   Beta D glucose 6 phosphate ⇌ Beta D Glucose 1 phosphate  (cytosol)

9. Salicin 6 phosphate glucohydrolase, EC 3.2.1.86
   H2O + Salicin 6-phosphate → D-Glucose 6-phosphate + 2 Hydroxymethyl phenol  (cytosol)
   Genes: WP_071803812.1 or WP_071809411.1

10. Tartrate decarboxylase, EC 4.1.1.73
   H+ + L-tartrate → CO2 + (R)-Glycerate  (cytosol)
   Genes: WP_071806482.1